A KEGG organism pathway
Organism: Octadecabacter sp. SW4 (Prokaryotes > Bacteria > Alphaproteobacteria > Octadecabacter)
Derived from the reference map by orthology, which does not show that the pathway is active here.

[Reactions]
* Phosphatidate => CDP-diacylglycerol. CTP + Phosphatidate <=> Diphosphate + CDP-diacylglycerol (R01799, EC 2.7.7.41). Catalysed by phosphatidate cytidylyltransferase: FTO60_03545, FTO60_07225.
* 1,2-Diacyl-sn-glycerol => Phosphatidate. ATP + 1,2-Diacyl-sn-glycerol <=> ADP + Phosphatidate (R02240, EC 2.7.1.107). Catalysed by diacylglycerol kinase (ATP): FTO60_12905.
* sn-Glycero-3-phosphocholine => sn-Glycerol 3-phosphate + Choline. sn-Glycero-3-phosphocholine + H2O <=> Choline + sn-Glycerol 3-phosphate (R01030, EC 3.1.4.46). Catalysed by glycerophosphoryl diester phosphodiesterase: FTO60_12995.
* 1-Acyl-sn-glycerol 3-phosphate => Phosphatidate. Phosphatidate + CoA <=> 1-Acyl-sn-glycerol 3-phosphate + Acyl-CoA (R02241, EC 2.3.1.51). Catalysed by 1-acyl-sn-glycerol-3-phosphate acyltransferase: FTO60_14210.
* sn-Glycerol 3-phosphate <=> Glycerone phosphate. sn-Glycerol 3-phosphate + FAD <=> Glycerone phosphate + FADH2 (R00848, EC 1.1.5.3). Catalysed by glycerol-3-phosphate dehydrogenase: FTO60_08015.
* sn-Glycerol 3-phosphate => 1-Acyl-sn-glycerol 3-phosphate. sn-Glycerol 3-phosphate + Acyl-CoA <=> 1-Acyl-sn-glycerol 3-phosphate + CoA (R00851, EC 2.3.1.15). Catalysed by glycerol-3-phosphate O-acyltransferase: FTO60_13705.
* sn-Glycerol 3-phosphate => 1-Acyl-sn-glycerol 3-phosphate. Acyl phosphate + sn-Glycerol 3-phosphate <=> 1-Acyl-sn-glycerol 3-phosphate + Orthophosphate (R12241, EC 2.3.1.275). Catalysed by acyl phosphate:glycerol-3-phosphate acyltransferase: plsY (FTO60_14295).
* sn-Glycero-3-phosphoethanolamine => Ethanolamine + sn-Glycerol 3-phosphate. sn-Glycero-3-phosphoethanolamine + H2O <=> Ethanolamine + sn-Glycerol 3-phosphate (R01470, EC 3.1.4.46). Catalysed by glycerophosphoryl diester phosphodiesterase: FTO60_12995.
* CDP-diacylglycerol => Phosphatidylglycerophosphate. CDP-diacylglycerol + sn-Glycerol 3-phosphate <=> CMP + Phosphatidylglycerophosphate (R01801, EC 2.7.8.5). Catalysed by CDP-diacylglycerol---glycerol-3-phosphate 3-phosphatidyltransferase: pgsA (FTO60_14515).
* Phosphatidylglycerophosphate => Phosphatidylglycerol. Phosphatidylglycerophosphate + H2O <=> Phosphatidylglycerol + Orthophosphate (R02029, EC 3.1.3.27). Catalysed by phosphatidylglycerophosphatase A: FTO60_07715.
* CDP-diacylglycerol + Phosphatidylglycerol => Cardiolipin. Phosphatidylglycerol + CDP-diacylglycerol <=> Cardiolipin + CMP (R02030, EC 2.7.8.41). Catalysed by cardiolipin synthase (CMP-forming): pgsA.
* Phosphatidylglycerol => Cardiolipin. 2 Phosphatidylglycerol <=> Cardiolipin + Glycerol (R07390, EC 2.7.8.-). Catalysed by cardiolipin synthase A/B: FTO60_06010.
* CDP-diacylglycerol => Phosphatidylcholine. CDP-diacylglycerol + Choline <=> CMP + Phosphatidylcholine (R05794, EC 2.7.8.24). Catalysed by phosphatidylcholine synthase: FTO60_12255.

[Other genes on the map]
* FTO60_10935: alpha/beta hydrolase [K01048; EC 3.1.1.5]

The pathway described above: Glycerophospholipid metabolism - Octadecabacter sp. SW4
KEGG pathway oct00564
Class: Metabolism > Lipid metabolism
